MapMan bin: Protein translocation > chloroplast > inner envelope TIC translocation system > redox regulon complex > component Tic55
Species: Glycine max
Database: MapMan bin assignment (MapMan store resource 533)
Identifier: 23.1.3.5.2
Parent bin: Protein translocation > chloroplast > inner envelope TIC translocation system > redox regulon complex

Genes assigned to this bin (2):
- LOC100808233 (protein TIC 55, chloroplastic)
- LOC100818625 (protein TIC 55, chloroplastic)
